EMBL GEMs Acetobacter nitrogenifigens DSM 23921 LMG 23498: Threonine and Lysine Metabolism
Organism: Acetobacter nitrogenifigens DSM 23921 LMG 23498
13 reactions and 16 genes.
The model file names no subsystems; reactions are grouped by the subsystem or pathway that their identifiers have in BiGG, VMH, KEGG or MetaCyc, so a group may be only a fragment of its pathway.

1. Aspartate kinase, EC 2.7.2.4
   L-Aspartate + ATP <=> 4-Phospho-L-aspartate + ADP  (cytosol)
   Genes: WP_026396460.1

2. Aspartate-semialdehyde dehydrogenase, EC 1.2.1.11
   L-Aspartate 4-semialdehyde + NADP+ + Phosphate <=> 4-Phospho-L-aspartate + H+ + NADPH  (cytosol)
   Genes: WP_026398252.1

3. L-allo-threonine dehydrogenase, EC 1.1.1.381
   L-Allo-threonine + NADP+ <=> L-2-Amino-3-oxobutanoate + H+ + NADPH  (cytosol)
   Genes: WP_026397896.1 or WP_051292461.1

4. Homoserine dehydrogenase (NADPH), EC 1.1.1.3
   L-Homoserine + NADP+ <=> L-Aspartate 4-semialdehyde + H+ + NADPH  (cytosol)
   Genes: WP_051292412.1

5. Dihydrodipicolinate synthase
   L-Aspartate 4-semialdehyde + Pyruvate => 2,3-Dihydrodipicolinate + H+ + 2 H2O  (cytosol)
   Genes: WP_026398766.1

6. Dihydrodipicolinate reductase (NADPH), EC 1.3.1.26
   2,3-Dihydrodipicolinate + H+ + NADPH => NADP+ + 2,3,4,5-Tetrahydrodipicolinate  (cytosol)
   Genes: WP_035375994.1

7. Tetrahydrodipicolinate succinylase, EC 2.3.1.117
   H2O + Succinyl-CoA + 2,3,4,5-Tetrahydrodipicolinate => CoA + N-Succinyl-2-L-amino-6-oxoheptanedioate  (cytosol)
   Genes: WP_026397365.1

8. Succinyldiaminopimelate transaminase, EC 2.6.1.17
   2-Oxoglutarate + N-Succinyl-LL-2,6-diaminoheptanedioate <=> L-Glutamate + N-Succinyl-2-L-amino-6-oxoheptanedioate  (cytosol)
   Genes: WP_026396984.1 or WP_035376328.1

9. Homoserine kinase, EC 2.7.1.39
   ATP + L-Homoserine => ADP + H+ + O-Phospho-L-homoserine  (cytosol)
   Genes: WP_026397160.1

10. Threonine synthase, EC 4.2.3.1
   H2O + O-Phospho-L-homoserine => Phosphate + L-Threonine  (cytosol)
   Genes: WP_026396520.1

11. Succinyl-diaminopimelate desuccinylase, EC 3.5.1.18
   H2O + N-Succinyl-LL-2,6-diaminoheptanedioate => LL-2,6-Diaminoheptanedioate + Succinate  (cytosol)
   Genes: WP_026397366.1 or WP_026398639.1

12. Diaminopimelate epimerase, EC 5.1.1.7
   LL-2,6-Diaminoheptanedioate <=> Meso-2,6-Diaminoheptanedioate  (cytosol)
   Genes: WP_026397683.1

13. Diaminopimelate decarboxylase, EC 4.1.1.20
   Meso-2,6-Diaminoheptanedioate + H+ => CO2 + L-Lysine  (cytosol)
   Genes: WP_026396375.1

Genes: WP_026398252.1, WP_026396460.1, WP_026397896.1, WP_051292461.1, WP_026396375.1, WP_026397683.1, WP_035375994.1, WP_026398766.1, WP_051292412.1, WP_026397160.1, WP_026397366.1, WP_026398639.1, WP_026396984.1, WP_035376328.1, WP_026397365.1, WP_026396520.1